Organism: Sphaerotilus mobilis. Proteins placed by automatic annotation (unreviewed entries).

Sub-pathway: 5-phospho-alpha-D-ribose 1-diphosphate from D-ribose 5-phosphate (route I)
Step 1 of 1: ribose-phosphate diphosphokinase (EC 2.7.6.1). Genes: prs (EV685_2791, A0A4Q7LG42)
  D-ribose 5-phosphate + ATP = 5-phospho-alpha-D-ribose 1-diphosphate + AMP + H(+) [RHEA:15609]

Pathway: 5-phospho-alpha-D-ribose 1-diphosphate biosynthesis (metabolic intermediate biosynthesis) in Sphaerotilus mobilis.
